Organism: Populus trichocarpa
Source: PlantRegMap
Method: promoter scan with the factor's binding motif, no further support

Genes with the motif in their promoter (1445):
Potri.008G092400, Potri.006G272100, Potri.001G115600, Potri.005G236800, Potri.001G324700, Potri.018G049500, Potri.007G092400, Potri.001G220100, Potri.018G079800, Potri.005G171900, Potri.005G248100, Potri.010G223700, Potri.T140700, Potri.005G155100, Potri.010G181300, Potri.009G008500, Potri.003G223400, Potri.004G132000, Potri.008G125800, Potri.001G066800, Potri.001G162600, Potri.006G062300, Potri.T077800, Potri.015G073400, Potri.008G062600,
Potri.005G006500, Potri.015G060700, Potri.003G048700, Potri.008G158100, Potri.008G024900, Potri.014G170400, Potri.001G186500, Potri.016G131200, Potri.005G060300, Potri.005G234000, Potri.003G100300, Potri.005G254600, Potri.016G039400, Potri.004G190400, Potri.004G182200, Potri.001G143500, Potri.001G065100, Potri.008G109700, Potri.012G076900, Potri.005G000400, Potri.017G001500, Potri.003G062900, Potri.018G104500, Potri.012G126600, Potri.015G014500,
Potri.014G159600, Potri.002G001800, Potri.001G175600, Potri.009G061000, Potri.001G145300, Potri.018G056800, Potri.017G141600, Potri.003G178600, Potri.006G076200, Potri.T014100, Potri.001G468200, Potri.012G102100, Potri.004G025300, Potri.001G342600, Potri.008G171600, Potri.T106800, Potri.007G044700, Potri.006G190100, Potri.001G277000, Potri.005G181000, Potri.006G025100, Potri.008G145300, Potri.006G197400, Potri.019G115600, Potri.001G399000,
Potri.001G003800, Potri.014G167900, Potri.010G022600, Potri.T164800, Potri.003G194400, Potri.016G054700, Potri.014G091100, Potri.017G104700, Potri.009G116000, Potri.003G183900, Potri.012G071500, Potri.016G058100, Potri.004G089300, Potri.009G052400, Potri.012G112300, Potri.003G157300, Potri.010G086300, Potri.004G187900, Potri.016G002600, Potri.004G045700, Potri.002G015000, Potri.T172300, Potri.007G067900, Potri.005G032700, Potri.017G140300,
Potri.007G072400, Potri.008G172600, Potri.017G070900, Potri.001G342100, Potri.015G122700, Potri.019G072200, Potri.001G026900, Potri.013G069700, Potri.006G096600, Potri.006G216500, Potri.011G063800, Potri.017G147200, Potri.002G047400, Potri.012G084200, Potri.001G141800, Potri.001G024400, Potri.010G154400, Potri.014G090700, Potri.003G075600, Potri.008G192300, Potri.007G080900, Potri.002G211700, Potri.011G088500, Potri.002G035500, Potri.018G140300,
Potri.010G155900, Potri.006G274600, Potri.017G131200, Potri.019G005300, Potri.001G260000, Potri.T166500, Potri.011G067100, Potri.001G395300, Potri.017G111400, Potri.003G164100, Potri.011G056800, Potri.014G117600, Potri.005G185000, Potri.015G010500, Potri.003G169700, Potri.002G151800, Potri.001G147100, Potri.010G028200, Potri.T175500, Potri.006G235400, Potri.009G146500, Potri.002G169300, Potri.004G013200, Potri.017G126300, Potri.010G212900,
Potri.018G136000, Potri.012G033100, Potri.005G213600, Potri.006G133400, Potri.014G166100, Potri.006G042600, Potri.019G122500, Potri.016G128800, Potri.017G124700, Potri.017G071200, Potri.012G084400, Potri.018G086600, Potri.019G043800, Potri.007G003000, Potri.010G219400, Potri.018G016900, Potri.018G030000, Potri.012G130300, Potri.002G202700, Potri.019G090200, Potri.T121700, Potri.012G026400, Potri.013G097400, Potri.008G215600, Potri.008G129400,
Potri.004G169600, Potri.014G053600, Potri.012G104800, Potri.003G076700, Potri.012G028200, Potri.005G093800, Potri.006G181800, Potri.010G045100, Potri.001G087900, Potri.004G084300, Potri.002G148900, Potri.004G108400, Potri.010G115400, Potri.018G134800, Potri.019G012000, Potri.005G105600, Potri.018G055700, Potri.001G051700, Potri.002G148000, Potri.009G058000, Potri.012G025200, Potri.002G135200, Potri.001G013900, Potri.T157100, Potri.009G148700,
Potri.006G074000, Potri.011G137900, Potri.016G127100, Potri.011G066500, Potri.010G192900, Potri.012G126000, Potri.004G086600, Potri.018G138800, Potri.019G010000, Potri.004G148100, Potri.010G139000, Potri.009G143000, Potri.012G077800, Potri.001G194800, Potri.015G098900, Potri.015G059000, Potri.006G201100, Potri.019G131200, Potri.003G141100, Potri.005G150900, Potri.008G140900, Potri.006G226900, Potri.018G095600, Potri.005G117000, Potri.008G183800,
Potri.003G104500, Potri.009G131900, Potri.005G232500, Potri.014G002000, Potri.003G107600, Potri.003G163500, Potri.005G037600, Potri.006G228800, Potri.018G097000, Potri.008G159700, Potri.011G055200, Potri.015G087800, Potri.001G185300, Potri.004G179200, Potri.010G063000, Potri.T007300, Potri.004G212600, Potri.006G125100, Potri.015G070200, Potri.005G163300, Potri.013G045900, Potri.003G117300, Potri.002G111200, Potri.010G046800, Potri.005G125000,
Potri.009G127600, Potri.004G030800, Potri.T166600, Potri.009G005500, Potri.008G033500, Potri.003G077700, Potri.001G195400, Potri.011G143800, Potri.019G007100, Potri.013G017000, Potri.004G189600, Potri.002G042800, Potri.001G418900, Potri.005G174800, Potri.011G137400, Potri.006G141000, Potri.009G116700, Potri.010G044600, Potri.003G097000, Potri.T110700, Potri.015G015200, Potri.013G148200, Potri.001G301400, Potri.004G223800, Potri.001G350700,
Potri.004G076700, Potri.005G094900, Potri.006G202100, Potri.012G096900, Potri.012G005500, Potri.006G206300, Potri.004G182500, Potri.003G142200, Potri.006G183700, Potri.016G088000, Potri.010G171700, Potri.005G231800, Potri.013G158000, Potri.003G110900, Potri.T144200, Potri.009G140400, Potri.015G143700, Potri.T074400, Potri.010G079600, Potri.018G022500, Potri.008G187900, Potri.004G186700, Potri.011G070700, Potri.005G131000, Potri.007G023800,
Potri.008G028100, Potri.002G057700, Potri.005G213800, Potri.008G186400, Potri.010G030600, Potri.004G208900, Potri.014G087700, Potri.004G150000, Potri.006G202900, Potri.001G155100, Potri.004G021500, Potri.006G280500, Potri.001G281800, Potri.018G017500, Potri.001G266100, Potri.004G202800, Potri.011G120700, Potri.001G254400, Potri.005G045300, Potri.013G081700, Potri.018G057800, Potri.006G122400, Potri.017G147300, Potri.002G144000, Potri.015G089000,
Potri.003G157500, Potri.012G081300, Potri.008G166600, Potri.010G135600, Potri.015G115800, Potri.013G086100, Potri.010G222100, Potri.009G102000, Potri.001G096100, Potri.006G105600, Potri.T091000, Potri.004G039000, Potri.009G039300, Potri.008G072900, Potri.004G198900, Potri.012G071200, Potri.006G267400, Potri.001G061800, Potri.007G093800, Potri.010G165400, Potri.009G004500, Potri.012G037200, Potri.004G234800, Potri.008G052000, Potri.T020500,
Potri.006G006200, Potri.017G017700, Potri.007G074500, Potri.018G117900, Potri.008G101300, Potri.010G055600, Potri.013G080500, Potri.017G053600, Potri.014G146500, Potri.005G084500, Potri.003G012300, Potri.001G083600, Potri.T035800, Potri.009G078500, Potri.001G053800, Potri.001G128400, Potri.007G046800, Potri.010G165100, Potri.013G005900, Potri.016G042400, Potri.007G040100, Potri.009G115100, Potri.007G057100, Potri.008G032300, Potri.005G005100,
Potri.002G203300, Potri.002G257200, Potri.008G126600, Potri.014G010900, Potri.008G133900, Potri.001G052100, Potri.015G055500, Potri.010G104000, Potri.001G267100, Potri.010G038000, Potri.001G213800, Potri.008G133300, Potri.018G048600, Potri.001G279000, Potri.014G147900, Potri.012G029500, Potri.004G161500, Potri.001G367000, Potri.011G088400, Potri.014G159700, Potri.016G022200, Potri.014G151800, Potri.004G078200, Potri.019G011900, Potri.014G060300,
Potri.019G030100, Potri.005G068000, Potri.019G124000, Potri.009G025900, Potri.004G147100, Potri.001G125300, Potri.010G001100, Potri.002G071500, Potri.004G230300, Potri.006G001400, Potri.002G212100, Potri.012G109400, Potri.003G163700, Potri.014G088300, Potri.014G184700, Potri.011G156500, Potri.014G018800, Potri.014G025600, Potri.013G071000, Potri.006G238600, Potri.019G122900, Potri.007G070400, Potri.006G041500, Potri.003G197600, Potri.001G119800,
Potri.018G056500, Potri.010G252300, Potri.019G106100, Potri.017G093800, Potri.001G156900, Potri.001G003600, Potri.003G110300, Potri.003G158400, Potri.001G416300, Potri.001G161100, Potri.001G150300, Potri.016G084900, Potri.005G162500, Potri.004G055500, Potri.016G025800, Potri.009G023700, Potri.008G177500, Potri.009G032600, Potri.T151000, Potri.011G043200, Potri.006G239600, Potri.002G176400, Potri.001G112600, Potri.004G098400, Potri.019G029400,
Potri.016G037500, Potri.007G013300, Potri.009G106100, Potri.T155600, Potri.012G031800, Potri.018G073300, Potri.004G173000, Potri.006G273500, Potri.002G140600, Potri.018G139400, Potri.008G027700, Potri.005G128300, Potri.004G034700, Potri.011G055100, Potri.014G177800, Potri.008G049200, Potri.001G161200, Potri.001G285000, Potri.T115600, Potri.010G130000, Potri.002G054600, Potri.004G083900, Potri.019G080900, Potri.001G280900, Potri.010G197700,
Potri.T008600, Potri.008G098900, Potri.001G043300, Potri.012G109300, Potri.008G159300, Potri.017G091600, Potri.016G105000, Potri.006G160000, Potri.019G065700, Potri.T025800, Potri.019G133500, Potri.012G041200, Potri.004G220700, Potri.T132900, Potri.008G011900, Potri.012G103700, Potri.018G081300, Potri.014G064300, Potri.005G096800, Potri.008G122100, Potri.014G049200, Potri.015G011600, Potri.017G154800, Potri.006G047300, Potri.008G079300,
Potri.014G116100, Potri.011G034700, Potri.013G157400, Potri.009G122400, Potri.018G061900, Potri.006G208000, Potri.T176800, Potri.016G041000, Potri.011G063600, Potri.001G250300, Potri.013G151200, Potri.010G210000, Potri.002G176800, Potri.010G153100, Potri.003G037500, Potri.003G033100, Potri.006G269200, Potri.001G386800, Potri.006G116300, Potri.019G084700, Potri.010G133000, Potri.019G106500, Potri.005G201900, Potri.005G080100, Potri.T131200,
Potri.001G390600, Potri.001G071500, Potri.T036200, Potri.009G124400, Potri.008G225000, Potri.003G173100, Potri.018G068000, Potri.016G116900, Potri.001G095300, Potri.019G097700, Potri.011G120500, Potri.008G150200, Potri.001G299300, Potri.T051000, Potri.019G031200, Potri.014G002900, Potri.016G065100, Potri.005G167900, Potri.008G089800, Potri.004G131700, Potri.006G108100, Potri.016G025000, Potri.008G115500, Potri.012G061000, Potri.015G132900,
Potri.014G101700, Potri.002G081100, Potri.006G084100, Potri.006G150500, Potri.004G052900, Potri.006G174300, Potri.001G108600, Potri.001G150900, Potri.011G059300, Potri.014G191000, Potri.004G123100, Potri.002G080400, Potri.001G430200, Potri.010G092500, Potri.005G087100, Potri.019G083900, Potri.003G170000, Potri.011G044000, Potri.017G054400, Potri.011G153200, Potri.003G008400, Potri.T052500, Potri.014G116200, Potri.003G131400, Potri.009G049500,
Potri.008G093900, Potri.004G170700, Potri.014G188000, Potri.006G116100, Potri.012G004300, Potri.014G125700, Potri.007G107200, Potri.003G092500, Potri.012G013700, Potri.018G098200, Potri.001G306800, Potri.012G059400, Potri.004G135100, Potri.006G198300, Potri.002G149300, Potri.006G272000, Potri.015G135300, Potri.010G105300, Potri.002G063000, Potri.018G115900, Potri.002G215400, Potri.011G144400, Potri.002G146500, Potri.012G009500, Potri.005G138600,
Potri.004G010000, Potri.007G061300, Potri.018G072800, Potri.011G060800, Potri.T101900, Potri.011G063000, Potri.004G167300, Potri.001G212100, Potri.018G118800, Potri.001G289700, Potri.001G443100, Potri.007G124400, Potri.006G032000, Potri.002G018800, Potri.001G404100, Potri.T137200, Potri.019G057300, Potri.019G067300, Potri.005G086600, Potri.016G045800, Potri.009G167100, Potri.008G178600, Potri.006G019200, Potri.010G168200, Potri.004G219500,
Potri.001G255000, Potri.010G232200, Potri.005G159300, Potri.011G166500, Potri.015G007700, Potri.T006100, Potri.006G006800, Potri.003G069200, Potri.001G083300, Potri.016G106900, Potri.004G079300, Potri.001G388400, Potri.001G074900, Potri.008G009100, Potri.010G182500, Potri.011G122400, Potri.001G451500, Potri.015G105400, Potri.016G085700, Potri.018G086900, Potri.012G071300, Potri.001G064000, Potri.005G260300, Potri.T118500, Potri.002G005800,
Potri.005G227700, Potri.016G086000, Potri.017G087800, Potri.018G042500, Potri.001G074000, Potri.014G009300, Potri.014G062000, Potri.010G160100, Potri.010G001400, Potri.003G013500, Potri.001G272800, Potri.018G037900, Potri.005G066400, Potri.013G025100, Potri.001G369900, Potri.018G099700, Potri.007G007500, Potri.008G108400, Potri.011G025700, Potri.004G004600, Potri.001G342700, Potri.007G048800, Potri.017G073600, Potri.008G069300, Potri.019G089400,
Potri.010G211900, Potri.011G129000, Potri.013G099100, Potri.004G138900, Potri.010G176400, Potri.001G169500, Potri.008G085700, Potri.018G147200, Potri.004G169400, Potri.005G168100, Potri.T009700, Potri.003G002600, Potri.T057900, Potri.008G155900, Potri.003G148000, Potri.003G111600, Potri.017G075700, Potri.014G044000, Potri.002G011000, Potri.008G141000, Potri.003G139300, Potri.012G049300, Potri.004G143100, Potri.011G054700, Potri.018G071900,
Potri.010G119300, Potri.014G077800, Potri.004G156000, Potri.014G109300, Potri.007G005000, Potri.002G016900, Potri.003G111900, Potri.015G144400, Potri.003G197900, Potri.004G025000, Potri.011G040900, Potri.018G071400, Potri.009G096900, Potri.009G060100, Potri.008G036900, Potri.001G212000, Potri.011G065300, Potri.006G011700, Potri.008G212000, Potri.017G105100, Potri.006G092300, Potri.008G135700, Potri.002G214800, Potri.014G084100, Potri.003G127800,
Potri.014G005600, Potri.002G032300, Potri.004G087300, Potri.006G248200, Potri.009G079400, Potri.002G071900, Potri.019G121000, Potri.019G122700, Potri.T155200, Potri.013G028900, Potri.002G263600, Potri.008G115300, Potri.019G133400, Potri.003G219900, Potri.009G134800, Potri.015G112600, Potri.002G166500, Potri.019G053000, Potri.018G075900, Potri.008G087100, Potri.007G042300, Potri.005G227500, Potri.006G163200, Potri.012G075900, Potri.010G211800,
Potri.009G064900, Potri.001G095900, Potri.005G173100, Potri.014G077600, Potri.017G105000, Potri.T137300, Potri.012G008500, Potri.002G233500, Potri.005G093700, Potri.002G234500, Potri.009G035400, Potri.004G069200, Potri.012G131800, Potri.003G202800, Potri.012G072400, Potri.009G109000, Potri.002G233900, Potri.002G219900, Potri.011G149300, Potri.010G168400, Potri.009G149000, Potri.010G099300, Potri.014G196200, Potri.015G091000, Potri.009G086700,
Potri.011G129700, Potri.008G044500, Potri.014G132000, Potri.017G112200, Potri.014G008200, Potri.015G019800, Potri.001G406600, Potri.002G251600, Potri.006G225800, Potri.015G019000, Potri.T008800, Potri.010G092600, Potri.003G158000, Potri.T049000, Potri.005G044400, Potri.004G167700, Potri.012G012900, Potri.001G324600, Potri.001G343500, Potri.004G161400, Potri.018G051600, Potri.004G171000, Potri.017G058300, Potri.018G073900, Potri.018G104600,
Potri.003G212400, Potri.010G068100, Potri.001G030000, Potri.002G008900, Potri.001G105700, Potri.014G149300, Potri.001G042700, Potri.007G143500, Potri.004G198200, Potri.002G062700, Potri.T055900, Potri.002G092100, Potri.012G133500, Potri.008G029200, Potri.014G188500, Potri.009G167200, Potri.014G095000, Potri.009G101000, Potri.010G146600, Potri.009G090300, Potri.008G020700, Potri.005G094200, Potri.017G023700, Potri.001G464200, Potri.007G092100,
Potri.014G009400, Potri.001G402700, Potri.011G117900, Potri.010G238300, Potri.001G354900, Potri.015G095600, Potri.008G066900, Potri.011G111100, Potri.003G087800, Potri.004G134800, Potri.015G141900, Potri.011G057100, Potri.T003600, Potri.T142100, Potri.005G151500, Potri.008G058100, Potri.001G075500, Potri.003G059100, Potri.005G142600, Potri.011G090000, Potri.005G183900, Potri.010G066800, Potri.002G155500, Potri.001G145900, Potri.005G228800,
Potri.006G277400, Potri.002G236900, Potri.001G356500, Potri.015G129700, Potri.005G071100, Potri.T150400, Potri.013G080400, Potri.T007800, Potri.001G392600, Potri.004G186800, Potri.006G221600, Potri.008G203900, Potri.001G161900, Potri.014G077200, Potri.018G047500, Potri.001G093100, Potri.010G140000, Potri.014G109000, Potri.006G095500, Potri.008G093800, Potri.011G102200, Potri.005G203600, Potri.009G043300, Potri.005G219500, Potri.014G155800,
Potri.011G046900, Potri.004G125400, Potri.007G099700, Potri.010G034100, Potri.001G294000, Potri.004G133600, Potri.013G026800, Potri.001G060700, Potri.006G069400, Potri.003G214800, Potri.011G110700, Potri.003G000800, Potri.002G033700, Potri.006G222400, Potri.003G178800, Potri.T012700, Potri.001G114000, Potri.019G015000, Potri.010G240500, Potri.006G053200, Potri.019G039900, Potri.T072600, Potri.003G198000, Potri.014G160700, Potri.005G168900,
Potri.008G035200, Potri.007G098900, Potri.007G000700, Potri.017G135000, Potri.016G075700, Potri.011G008200, Potri.009G127700, Potri.012G001300, Potri.008G029300, Potri.001G417200, Potri.008G066300, Potri.003G099800, Potri.009G084600, Potri.011G067900, Potri.010G175500, Potri.001G387900, Potri.T044000, Potri.005G046000, Potri.007G063300, Potri.006G035400, Potri.016G116800, Potri.014G138200, Potri.005G116800, Potri.010G098000, Potri.001G301300,
Potri.010G229300, Potri.005G021300, Potri.010G077700, Potri.012G006100, Potri.018G145800, Potri.008G027500, Potri.017G118700, Potri.018G011700, Potri.016G063500, Potri.005G005000, Potri.007G099500, Potri.009G086300, Potri.008G052500, Potri.016G114500, Potri.013G082700, Potri.004G227700, Potri.011G023600, Potri.004G055000, Potri.002G095600, Potri.008G093400, Potri.019G063400, Potri.010G145200, Potri.013G130200, Potri.008G194300, Potri.007G033200,
Potri.011G014600, Potri.014G026700, Potri.006G259700, Potri.013G127300, Potri.016G133200, Potri.003G015300, Potri.003G109400, Potri.008G043100, Potri.017G008600, Potri.017G001300, Potri.013G151400, Potri.002G095300, Potri.006G084200, Potri.T140400, Potri.014G151400, Potri.017G079700, Potri.006G275100, Potri.014G007600, Potri.011G135000, Potri.016G018100, Potri.004G147900, Potri.008G100500, Potri.014G009600, Potri.010G154300, Potri.014G186100,
Potri.006G069700, Potri.002G049000, Potri.014G048500, Potri.014G174800, Potri.010G027000, Potri.003G098400, Potri.010G227900, Potri.006G055300, Potri.007G135000, Potri.006G129800, Potri.001G003200, Potri.014G099000, Potri.018G001900, Potri.006G023000, Potri.T068300, Potri.009G098000, Potri.001G380400, Potri.004G221200, Potri.014G083900, Potri.001G331200, Potri.011G134900, Potri.T026700, Potri.019G124100, Potri.009G094300, Potri.005G233900,
Potri.004G161800, Potri.018G106600, Potri.012G008000, Potri.006G242900, Potri.013G157300, Potri.012G013500, Potri.T028700, Potri.019G118800, Potri.017G154200, Potri.016G011700, Potri.006G225000, Potri.001G331900, Potri.007G081900, Potri.013G057800, Potri.005G203000, Potri.006G138800, Potri.010G065500, Potri.006G014000, Potri.003G000500, Potri.T109700, Potri.010G105600, Potri.013G109300, Potri.008G077300, Potri.T031400, Potri.005G229100,
Potri.001G151200, Potri.005G125400, Potri.014G119300, Potri.002G242300, Potri.004G012400, Potri.010G127200, Potri.004G140900, Potri.017G103500, Potri.003G077600, Potri.004G206000, Potri.003G013400, Potri.006G160600, Potri.002G125700, Potri.001G258600, Potri.001G125200, Potri.003G079000, Potri.016G098900, Potri.008G220800, Potri.014G158800, Potri.014G107900, Potri.004G039100, Potri.006G097800, Potri.006G095000, Potri.004G001000, Potri.001G253800,
Potri.001G213300, Potri.004G211600, Potri.004G235800, Potri.001G303900, Potri.002G187300, Potri.003G187700, Potri.004G132100, Potri.002G060500, Potri.011G133600, Potri.010G240600, Potri.014G018300, Potri.017G110400, Potri.001G390100, Potri.006G031700, Potri.003G002800, Potri.002G009400, Potri.005G062800, Potri.001G012200, Potri.001G085600, Potri.007G033000, Potri.004G102600, Potri.003G123200, Potri.003G134700, Potri.005G010900, Potri.015G141100,
Potri.012G139200, Potri.001G118800, Potri.007G098600, Potri.002G191100, Potri.014G107700, Potri.009G133400, Potri.004G209000, Potri.014G035100, Potri.013G117500, Potri.009G019700, Potri.002G050600, Potri.011G006900, Potri.004G214000, Potri.016G044300, Potri.006G084600, Potri.012G069500, Potri.002G088300, Potri.010G249400, Potri.004G229700, Potri.006G213600, Potri.004G123000, Potri.006G159300, Potri.015G113100, Potri.017G142500, Potri.003G045600,
Potri.001G231000, Potri.017G044900, Potri.002G220400, Potri.002G031100, Potri.T128200, Potri.001G399700, Potri.011G059600, Potri.017G147000, Potri.006G072300, Potri.006G168000, Potri.T129000, Potri.011G038500, Potri.002G001200, Potri.010G242900, Potri.015G071100, Potri.015G027100, Potri.002G149400, Potri.008G159100, Potri.004G189400, Potri.005G218700, Potri.002G006600, Potri.008G066200, Potri.015G106500, Potri.013G006200, Potri.019G030300,
Potri.001G256700, Potri.005G173000, Potri.004G105900, Potri.019G029900, Potri.005G001100, Potri.006G127400, Potri.016G069400, Potri.006G036200, Potri.006G271800, Potri.008G028000, Potri.003G141200, Potri.016G136300, Potri.005G167700, Potri.001G403300, Potri.016G132900, Potri.003G101700, Potri.006G161100, Potri.016G034300, Potri.016G106600, Potri.005G139500, Potri.006G112900, Potri.007G039800, Potri.019G007800, Potri.001G367700, Potri.007G131300,
Potri.017G069300, Potri.009G018700, Potri.001G071300, Potri.006G174500, Potri.005G125700, Potri.011G140100, Potri.002G190600, Potri.011G104100, Potri.004G000100, Potri.011G121900, Potri.018G039500, Potri.018G136900, Potri.013G037800, Potri.014G014700, Potri.002G157600, Potri.015G049100, Potri.001G199800, Potri.001G003700, Potri.002G172500, Potri.014G157100, Potri.017G100400, Potri.003G048600, Potri.T140300, Potri.001G398800, Potri.004G112100,
Potri.012G051300, Potri.011G143200, Potri.014G066700, Potri.016G027100, Potri.003G052500, Potri.004G166300, Potri.002G202000, Potri.002G065000, Potri.004G067700, Potri.014G132200, Potri.006G110900, Potri.008G207500, Potri.001G310200, Potri.002G027400, Potri.010G030500, Potri.006G057200, Potri.013G036400, Potri.001G373600, Potri.014G073200, Potri.005G201200, Potri.006G075600, Potri.004G220400, Potri.013G094400, Potri.001G059100, Potri.012G062900,
Potri.011G134400, Potri.001G004000, Potri.014G161200, Potri.013G006100, Potri.005G129700, Potri.001G225600, Potri.003G160300, Potri.017G128100, Potri.T168400, Potri.004G017500, Potri.002G091400, Potri.010G129300, Potri.001G244900, Potri.002G023700, Potri.017G062500, Potri.003G147400, Potri.014G034700, Potri.015G024400, Potri.002G118900, Potri.T021400, Potri.010G087500, Potri.014G007900, Potri.005G046200, Potri.019G114600, Potri.006G117200,
Potri.013G122000, Potri.019G088900, Potri.004G010500, Potri.003G220000, Potri.014G100700, Potri.010G064300, Potri.017G061200, Potri.016G135400, Potri.T120000, Potri.014G100400, Potri.013G122500, Potri.011G110800, Potri.005G088500, Potri.011G011800, Potri.007G113300, Potri.018G151800, Potri.014G030300, Potri.002G178500, Potri.018G047200, Potri.006G277600, Potri.T104200, Potri.013G011100, Potri.005G152700, Potri.014G035300, Potri.005G252500,
Potri.001G297000, Potri.007G014400, Potri.017G088400, Potri.015G115100, Potri.011G137800, Potri.018G069900, Potri.006G140000, Potri.019G006400, Potri.012G008100, Potri.014G028300, Potri.015G098600, Potri.017G102500, Potri.017G123900, Potri.019G011200, Potri.002G238600, Potri.003G088200, Potri.017G055300, Potri.015G083400, Potri.017G089100, Potri.014G123600, Potri.016G096000, Potri.002G202800, Potri.015G101000, Potri.019G048100, Potri.006G112300,
Potri.002G012700, Potri.016G071800, Potri.002G010800, Potri.010G224500, Potri.006G107700, Potri.018G019400, Potri.T108000, Potri.003G149200, Potri.003G140800, Potri.001G084600, Potri.016G002500, Potri.004G002000, Potri.009G055900, Potri.003G165300, Potri.014G056300, Potri.015G016200, Potri.T026400, Potri.014G108000, Potri.006G231900, Potri.012G010500, Potri.009G156400, Potri.014G154700, Potri.019G045500, Potri.006G259500, Potri.008G134700,
Potri.010G067300, Potri.004G214400, Potri.001G085300, Potri.018G150100, Potri.T014200, Potri.001G135900, Potri.T117000, Potri.014G194000, Potri.017G088900, Potri.001G246000, Potri.003G017500, Potri.006G223200, Potri.015G093500, Potri.002G005200, Potri.006G019300, Potri.018G100200, Potri.014G154500, Potri.T164900, Potri.005G074500, Potri.019G107500, Potri.007G094700, Potri.001G310400, Potri.004G221000, Potri.001G128300, Potri.011G011000,
Potri.014G012300, Potri.005G249700, Potri.006G019100, Potri.001G242400, Potri.014G093000, Potri.012G079800, Potri.008G084200, Potri.001G464900, Potri.018G073500, Potri.014G103600, Potri.015G029300, Potri.006G201000, Potri.016G140400, Potri.005G017900, Potri.014G157500, Potri.019G099500, Potri.010G212100, Potri.013G116600, Potri.011G132800, Potri.018G078100, Potri.017G082300, Potri.001G026800, Potri.011G009600, Potri.005G129200, Potri.017G085300,
Potri.017G080300, Potri.001G011000, Potri.T068400, Potri.004G176400, Potri.006G274800, Potri.014G012000, Potri.008G158400, Potri.004G191600, Potri.001G182300, Potri.T079600, Potri.012G033700, Potri.006G120500, Potri.018G143500, Potri.006G259600, Potri.001G041600, Potri.005G251900, Potri.017G105200, Potri.004G170200, Potri.019G058900, Potri.017G027600, Potri.002G169200, Potri.016G020900, Potri.017G075600, Potri.016G029500, Potri.006G105700,
Potri.010G146200, Potri.002G095400, Potri.001G176400, Potri.006G092100, Potri.014G071800, Potri.006G052500, Potri.013G013700, Potri.005G014900, Potri.010G077600, Potri.018G004500, Potri.004G002700, Potri.001G344600, Potri.016G027700, Potri.010G087400, Potri.007G028200, Potri.006G133100, Potri.T048000, Potri.011G080800, Potri.001G420900, Potri.008G198700, Potri.015G078600, Potri.012G111800, Potri.001G232300, Potri.004G224300, Potri.T148200,
Potri.012G071600, Potri.010G179000, Potri.001G244700, Potri.011G033500, Potri.011G022200, Potri.006G252100, Potri.005G244900, Potri.003G148600, Potri.011G097100, Potri.001G043400, Potri.008G079600, Potri.001G423500, Potri.002G251700, Potri.004G200700, Potri.002G006500, Potri.014G126800, Potri.001G048200, Potri.003G122800, Potri.006G111700, Potri.010G195400, Potri.014G084600, Potri.011G032000, Potri.003G001900, Potri.012G129200, Potri.007G028600,
Potri.006G274300, Potri.009G008100, Potri.014G061100, Potri.001G231700, Potri.006G148900, Potri.019G014500, Potri.008G119000, Potri.014G003000, Potri.010G105000, Potri.014G158900, Potri.T082200, Potri.013G030400, Potri.T022300, Potri.012G037400, Potri.003G101800, Potri.010G214900, Potri.016G067000, Potri.001G030200, Potri.002G251400, Potri.008G214500

Regulon: Potri.008G032300 targets
